# Nitrogen metabolism - Geobacter metallireducens
KEGG pathway gme00910
Organism: Geobacter metallireducens (Prokaryotes > Bacteria > Thermodesulfobacteriota > Geobacter)
Derived from the reference map by orthology, which does not show that the pathway is active here.
Class: Metabolism > Energy metabolism

[Dissimilatory nitrate reduction, nitrate => ammonia (module M00530, complete in this genome)]
(1) Nitrate => Nitrite. Nitrite + Acceptor + H2O <=> Nitrate + Reduced acceptor (R00798, EC 1.7.99.-). Catalysed by nitrate reductase / nitrite oxidoreductase, alpha subunit: narG-1 (Gmet_0329), narG-2 (Gmet_1020); nitrate reductase / nitrite oxidoreductase, beta subunit: narH-1 (Gmet_0330), narH-2 (Gmet_1021); nitrate reductase gamma subunit: narI-1 (Gmet_0332), narI-2 (Gmet_1022). Alternatively: Nitrate + Hydroquinone <=> Nitrite + Quinone + H2O (R09497, EC 1.7.5.1). Catalysed by nitrate reductase / nitrite oxidoreductase, alpha subunit: narG-1, narG-2; nitrate reductase / nitrite oxidoreductase, beta subunit: narH-1, narH-2; nitrate reductase gamma subunit: narI-1, narI-2.
(2) Nitrite => Ammonia. Ammonia + 2 H2O + 6 Ferricytochrome c <=> Nitrite + 6 Ferrocytochrome c + 6 H+ (R05712, EC 1.7.2.2). Catalysed by nitrite reductase (cytochrome c-552): nrfA-1 (Gmet_0294), nrfA-2 (Gmet_0296); cytochrome c nitrite reductase small subunit: nrfH (Gmet_0295).

[Further reactions]
  Nitrogen => Ammonia. 16 ATP + Nitrogen + 8 Reduced ferredoxin + 8 H+ + 16 H2O <=> 16 Orthophosphate + 16 ADP + 8 Oxidized ferredoxin + 2 Ammonia + Hydrogen (R05185, EC 1.18.6.1). Catalysed by nitrogenase molybdenum-iron protein alpha chain: nifD (Gmet_0663); nitrogenase iron protein NifH: nifH (Gmet_0662); nitrogenase molybdenum-iron protein beta chain: nifK (Gmet_0664).
  Hydroxylamine => Nitrite. Hydroxylamine + H2O + 4 Ferricytochrome c <=> Nitrite + 4 Ferrocytochrome c + 5 H+ (R10164, EC 1.7.2.6). Catalysed by hydroxylamine dehydrogenase: Gmet_0142.
  Nitric oxide => Nitrous oxide. 2 Nitric oxide + 2 Ferrocytochrome c + 2 H+ <=> Nitrous oxide + 2 Ferricytochrome c + H2O (R00294, EC 1.7.2.5). Catalysed by nitric oxide reductase subunit B: norZ (Gmet_3493).
  Carbamoyl phosphate => Carbamate. ATP + Carbamate <=> ADP + Carbamoyl phosphate (R01395, EC 2.7.2.2). Catalysed by carbamate kinase: cpkA (Gmet_2786).
  Ammonia => L-Glutamine. ATP + L-Glutamate + Ammonia <=> ADP + Orthophosphate + L-Glutamine (R00253, EC 6.3.1.2). Catalysed by glutamine synthetase: glnA (Gmet_1352).
  L-Glutamate <=> Ammonia. L-Glutamate + NAD+ + H2O <=> 2-Oxoglutarate + Ammonia + NADH + H+ (R00243, EC 1.4.1.2). Catalysed by glutamate dehydrogenase: Gmet_1728.
  L-Glutamate <=> Ammonia. L-Glutamate + NADP+ + H2O <=> 2-Oxoglutarate + Ammonia + NADPH + H+ (R00248, EC 1.4.1.13, 1.4.1.4). Catalysed by glutamate dehydrogenase (NADP+): gdhA (Gmet_1186); glutamate synthase (NADPH) large chain: gltS (Gmet_0147).
  L-Glutamine => L-Glutamate. 2 L-Glutamate + NADP+ <=> L-Glutamine + 2-Oxoglutarate + NADPH + H+ (R00114, EC 1.4.1.13). Catalysed by glutamate synthase (NADPH) large chain: gltS.
  CO2 => HCO3-. HCO3- + H+ <=> CO2 + H2O (R10092, EC 4.2.1.1). Catalysed by carbonic anhydrase: Gmet_0774, Gmet_1242, can (Gmet_3517).
  Hydroxylamine => Ammonia. Ammonia + NAD+ + H2O <=> Hydroxylamine + NADH + H+ (R00143, EC 1.7.99.1). Catalysed by hydroxylamine reductase: hcp (Gmet_2834).
  2-Nitropropane => Nitrite. Ethylnitronate + Oxygen + Reduced FMN <=> Acetaldehyde + Nitrite + FMN + H2O (R00025, EC 1.13.12.16). Catalysed by nitronate monooxygenase: Gmet_1293.

[Other genes on the map]
  narK (Gmet_0333): MFS transporter, NNP family, nitrate/nitrite transporter [K02575]
  narT (Gmet_0334): MFS transporter, NNP family, nitrate/nitrite transporter [K02575]

[Modules complete in this genome]
  Dissimilatory nitrate reduction, nitrate => ammonia (M00530)
  Nitrogen fixation, nitrogen => ammonia (M00175)
